Lipoic acid metabolism - Candidatus Kinetoplastidibacterium kentomonadis
KEGG pathway kso00785
Organism: Candidatus Kinetoplastidibacterium kentomonadis (Prokaryotes > Bacteria > Betaproteobacteria > Kinetoplastidibacterium)
Projected from a reference pathway through KEGG orthologs, so not all of it need apply to this organism.
Class: Metabolism > Metabolism of cofactors and vitamins

## Pyruvate oxidation, pyruvate => acetyl-CoA (module M00307, complete in this genome)
(1) Pyruvate + Thiamin diphosphate => 2-(alpha-Hydroxyethyl)thiamine diphosphate. Pyruvate + Thiamin diphosphate <=> 2-(alpha-Hydroxyethyl)thiamine diphosphate + CO2 (R00014, EC 1.2.4.1). Catalysed by pyruvate dehydrogenase E1 component: aceE (CKSOR_00283).
(2) 2-(alpha-Hydroxyethyl)thiamine diphosphate + Enzyme N6-(lipoyl)lysine <=> [Dihydrolipoyllysine-residue acetyltransferase] S-acetyldihydrolipoyllysine + Thiamin diphosphate (R03270, EC 1.2.4.1). Catalysed by pyruvate dehydrogenase E1 component: aceE.
(3) [Dihydrolipoyllysine-residue acetyltransferase] S-acetyldihydrolipoyllysine => Acetyl-CoA + Enzyme N6-(dihydrolipoyl)lysine. Acetyl-CoA + Enzyme N6-(dihydrolipoyl)lysine <=> CoA + [Dihydrolipoyllysine-residue acetyltransferase] S-acetyldihydrolipoyllysine (R02569, EC 2.3.1.12). Catalysed by pyruvate dehydrogenase E2 component (dihydrolipoyllysine-residue acetyltransferase): aceF (CKSOR_00284).
* Alternative to steps 1-3: Pyruvate => Acetyl-CoA. Pyruvate + CoA + NAD+ <=> Acetyl-CoA + CO2 + NADH + H+ (R00209, EC 1.2.1.104). Catalysed by pyruvate dehydrogenase E1 component: aceE; dihydrolipoyl dehydrogenase: lpdA (CKSOR_00285), lpd (CKSOR_00424); pyruvate dehydrogenase E2 component (dihydrolipoyllysine-residue acetyltransferase): aceF.
(4) Enzyme N6-(dihydrolipoyl)lysine <=> Enzyme N6-(lipoyl)lysine. Enzyme N6-(dihydrolipoyl)lysine + NAD+ <=> Enzyme N6-(lipoyl)lysine + NADH + H+ (R07618, EC 1.8.1.4). Catalysed by dihydrolipoyl dehydrogenase: lpdA, lpd.

## Further reactions
* Dihydrolipoylprotein <=> Lipoylprotein. Dihydrolipoylprotein + NAD+ <=> Lipoylprotein + NADH + H+ (R03815, EC 1.8.1.4). Catalysed by dihydrolipoyl dehydrogenase: lpdA, lpd.
* 2-Oxoglutarate + Thiamin diphosphate => 3-Carboxy-1-hydroxypropyl-ThPP. 2-Oxoglutarate + Thiamin diphosphate <=> 3-Carboxy-1-hydroxypropyl-ThPP + CO2 (R00621, EC 1.2.4.2). Catalysed by 2-oxoglutarate dehydrogenase E1 component: sucA (CKSOR_00426).
* 3-Carboxy-1-hydroxypropyl-ThPP + Enzyme N6-(lipoyl)lysine <=> [Dihydrolipoyllysine-residue succinyltransferase] S-succinyldihydrolipoyllysine + Thiamin diphosphate (R03316, EC 1.2.4.2). Catalysed by 2-oxoglutarate dehydrogenase E1 component: sucA.
* [Dihydrolipoyllysine-residue succinyltransferase] S-glutaryldihydrolipoyllysine => Enzyme N6-(dihydrolipoyl)lysine + Glutaryl-CoA. Glutaryl-CoA + Enzyme N6-(dihydrolipoyl)lysine <=> CoA + [Dihydrolipoyllysine-residue succinyltransferase] S-glutaryldihydrolipoyllysine (R02571, EC 2.3.1.61). Catalysed by 2-oxoglutarate dehydrogenase E2 component (dihydrolipoamide succinyltransferase): sucB (CKSOR_00425).
* [Dihydrolipoyllysine-residue succinyltransferase] S-succinyldihydrolipoyllysine => Succinyl-CoA + Enzyme N6-(dihydrolipoyl)lysine. Succinyl-CoA + Enzyme N6-(dihydrolipoyl)lysine <=> CoA + [Dihydrolipoyllysine-residue succinyltransferase] S-succinyldihydrolipoyllysine (R02570, EC 2.3.1.61). Catalysed by 2-oxoglutarate dehydrogenase E2 component (dihydrolipoamide succinyltransferase): sucB.
* (R)-Lipoate => Lipoyl-AMP. ATP + (R)-Lipoate <=> Diphosphate + Lipoyl-AMP (R07770, EC 6.3.1.20). Catalysed by lipoate---protein ligase: lipM (CKSOR_00325).
* Octanoic acid => [Lipoyl-carrier protein E2]-N6-octanoyl-L-lysine. ATP + Octanoic acid + Lipoyl-carrier protein E2 <=> [Lipoyl-carrier protein E2]-N6-octanoyl-L-lysine + AMP + Diphosphate (R12429, EC 6.3.1.20). Catalysed by lipoate---protein ligase: lipM.
* (R)-Lipoate => Lipoylprotein. ATP + (R)-Lipoate + Glycine cleavage system H <=> Lipoylprotein + AMP + Diphosphate (R12433, EC 6.3.1.20). Catalysed by lipoate---protein ligase: lipM.
* Dihydrolipoate => Dihydrolipoyl-AMP. ATP + Dihydrolipoate <=> Dihydrolipoyl-AMP + Diphosphate (R12434). Catalysed by lipoate---protein ligase: lipM.
* (R)-Lipoate => Enzyme N6-(lipoyl)lysine. ATP + (R)-Lipoate + Lipoyl-carrier protein E2 <=> Enzyme N6-(lipoyl)lysine + AMP + Diphosphate (R12449, EC 6.3.1.20). Catalysed by lipoate---protein ligase: lipM.

## Modules complete in this genome
* Pyruvate oxidation, pyruvate => acetyl-CoA (M00307)
